L-cysteine biosynthesis in Psychrobacter phenylpyruvicus

Class: Amino-acid biosynthesis. Proteins placed by automatic annotation (unreviewed entries).

Sub-pathway: L-cysteine from L-serine
Step 1 of 2: serine O-acetyltransferase (EC 2.3.1.30). Genes: cysE (NCTC10526_01070, A0A379LLF7)
  L-serine + acetyl-CoA = O-acetyl-L-serine + CoA [RHEA:24560]
Step 2 of 2: cysteine synthase (EC 2.5.1.47). Genes: cysM (NCTC10526_02006, A0A379LPB7)
  O-acetyl-L-serine + hydrogen sulfide = L-cysteine + acetate [RHEA:14829]
